Organism: Pomacea canaliculata. Proteins placed by automatic annotation (unreviewed entries).

Sub-pathway: acetoacetate and fumarate from L-phenylalanine
Step 1 of 6: phenylalanine 4-monooxygenase (EC 1.14.16.1). Genes: C0Q70_11084 (A0A2T7P521)
  (6R)-L-erythro-5,6,7,8-tetrahydrobiopterin + L-phenylalanine + O2 = (4aS,6R)-4a-hydroxy-L-erythro-5,6,7,8-tetrahydrobiopterin + L-tyrosine [RHEA:20273]
Step 2 of 6: tyrosine transaminase (EC 2.6.1.5); aromatic-amino-acid transaminase (EC 2.6.1.57). Genes: C0Q70_18806 (A0A2T7NHM3)
  L-tyrosine + 2-oxoglutarate = 3-(4-hydroxyphenyl)pyruvate + L-glutamate [RHEA:15093]
Step 5 of 6: maleylacetoacetate isomerase (EC 5.2.1.2); glutathione transferase (EC 2.5.1.18). Genes: C0Q70_13313 (A0A2T7NWV9), C0Q70_13314 (A0A2T7NWW2)
  4-maleylacetoacetate = 4-fumarylacetoacetate [RHEA:14817]
  RX + glutathione = an S-substituted glutathione + a halide anion + H(+) [RHEA:16437]
Step 6 of 6: fumarylacetoacetase (EC 3.7.1.2). Genes: C0Q70_07925 (A0A2T7PGC4)
  4-fumarylacetoacetate + H2O = acetoacetate + fumarate + H(+) [RHEA:10244]

Not placed at a step:
Other members. Genes: C0Q70_10569 (A0A2T7P3I8)

Pathway: L-phenylalanine degradation (amino-acid degradation) in Pomacea canaliculata.
